Cytoskeleton organisation > actin and tubulin folding > CCT chaperonin folding complex > subunit epsilon (CCT5)
Davidia involucrata, MapMan bin assignment (PLAZA 5.0)

Identifier: 20.3.1.5
Parent bin: Cytoskeleton organisation > actin and tubulin folding > CCT chaperonin folding complex

Genes assigned to this bin (2):
- Dinv14759
- Dinv11027
